Fatty acid beta-oxidation in Winogradskyella wandonensis

Class: Lipid metabolism. Proteins placed by automatic annotation (unreviewed entries).

Member: 3-hydroxyacyl-CoA dehydrogenase (EC 1.1.1.35). Genes: DFQ05_0410 (A0A4R1KW02)
  a (3S)-3-hydroxyacyl-CoA + NAD(+) = a 3-oxoacyl-CoA + NADH + H(+) [RHEA:22432]
